A KEGG organism pathway
Organism: Flavobacterium agricola (Prokaryotes > Bacteria > Bacteroidota > Flavobacterium)
The steps and any description are KEGG's general ones. This genome's genes are matched to them by orthology.
Only part of this genome's gene assignments is listed here.

Genes:
- mnmA (K5I29_06460): tRNA 2-thiouridine(34) synthase MnmA [K00566; EC 2.8.1.13]
- K5I29_02080: cysteine desulfurase [K04487; EC 2.8.1.7]

Name of this pathway: Sulfur relay system - Flavobacterium agricola
KEGG pathway fag04122
Class: Genetic Information Processing > Folding, sorting and degradation

Ubiquitin and ubiquitin-like proteins (Ubls) are signalling messengers that control many cellular functions, such as cell proliferation, apoptosis, and DNA repair. It is suggested that Ub-protein modification evolved from prokaryotic sulfurtransfer systems. Molybdenum cofactor (Moco) and thiamin are sulfur-containing cofactors whose biosynthesis includes a key sulfur transfer step that uses unique sulfur carrier proteins, MoaD and ThiS. Ubiquitin, MoaD, and ThiS are all structurally related proteins whose C-termini are activated through adenylation by homologous E1-like enzymes. s2T biosynthesis may share similar chemistry with Moco and thiamin synthesis. In Saccharomyces cerevisiae, Urm1 and Uba4 function as part of a ubl protein conjugation system, though they have sequence homology to bacterial sulfur-transfer enzymes and the ability to function in sulfur transfer.
